# Lipoic acid metabolism - Mixta theicola
KEGG pathway mthi00785
Organism: Mixta theicola (Prokaryotes > Bacteria > Enterobacteria > Mixta)
Genes are placed on KEGG's reference pathway by orthology. The organism may not use every step.
Class: Metabolism > Metabolism of cofactors and vitamins

Pyruvate oxidation, pyruvate => acetyl-CoA (module M00307, complete in this genome):
(1) Pyruvate + Thiamin diphosphate => 2-(alpha-Hydroxyethyl)thiamine diphosphate. Pyruvate + Thiamin diphosphate <=> 2-(alpha-Hydroxyethyl)thiamine diphosphate + CO2 (R00014, EC 1.2.4.1). Catalysed by pyruvate dehydrogenase E1 component: aceE (C7M52_02666).
(2) 2-(alpha-Hydroxyethyl)thiamine diphosphate + Enzyme N6-(lipoyl)lysine <=> [Dihydrolipoyllysine-residue acetyltransferase] S-acetyldihydrolipoyllysine + Thiamin diphosphate (R03270, EC 1.2.4.1). Catalysed by pyruvate dehydrogenase E1 component: aceE.
(3) [Dihydrolipoyllysine-residue acetyltransferase] S-acetyldihydrolipoyllysine => Acetyl-CoA + Enzyme N6-(dihydrolipoyl)lysine. Acetyl-CoA + Enzyme N6-(dihydrolipoyl)lysine <=> CoA + [Dihydrolipoyllysine-residue acetyltransferase] S-acetyldihydrolipoyllysine (R02569, EC 2.3.1.12). Catalysed by pyruvate dehydrogenase E2 component (dihydrolipoyllysine-residue acetyltransferase): aceF (C7M52_02665).
- Alternative to steps 1-3: Pyruvate => Acetyl-CoA. Pyruvate + CoA + NAD+ <=> Acetyl-CoA + CO2 + NADH + H+ (R00209, EC 1.2.1.104). Catalysed by pyruvate dehydrogenase E1 component: aceE; dihydrolipoyl dehydrogenase: lpdA (C7M52_02664); pyruvate dehydrogenase E2 component (dihydrolipoyllysine-residue acetyltransferase): aceF.
(4) Enzyme N6-(dihydrolipoyl)lysine <=> Enzyme N6-(lipoyl)lysine. Enzyme N6-(dihydrolipoyl)lysine + NAD+ <=> Enzyme N6-(lipoyl)lysine + NADH + H+ (R07618, EC 1.8.1.4). Catalysed by dihydrolipoyl dehydrogenase: lpdA.

Lipoic acid biosynthesis, plants and bacteria, octanoyl-ACP => dihydrolipoyl-E2/H (module M00881, complete in this genome):
(1) Octanoyl-[acp] => [Lipoyl-carrier protein E2]-N6-octanoyl-L-lysine. Octanoyl-[acp] + Lipoyl-carrier protein E2 <=> [Lipoyl-carrier protein E2]-N6-octanoyl-L-lysine + Acyl-carrier protein (R12427, EC 2.3.1.181). Catalysed by lipoyl(octanoyl) transferase: lipB (C7M52_02238).
(2) [Lipoyl-carrier protein E2]-N6-octanoyl-L-lysine => Enzyme N6-(dihydrolipoyl)lysine. [Lipoyl-carrier protein E2]-N6-octanoyl-L-lysine + [Fe-S] cluster scaffold protein carrying a [4Fe-4S]2+ cluster + 2 S-Adenosyl-L-methionine + 2 Reduced [2Fe-2S] ferredoxin + 8 H+ <=> Enzyme N6-(dihydrolipoyl)lysine + [Fe-S] cluster scaffold protein + 2 Hydrogen sulfide + 4 Fe2+ + 2 L-Methionine + 2 5'-Deoxyadenosine + 2 Oxidized [2Fe-2S] ferredoxin (R12423, EC 2.8.1.8). Catalysed by lipoyl synthase: lipA (C7M52_02239).
(3) From the substrate of step 1: Octanoyl-[acp] => [Glycine cleavage system H]-N6-octanoyl-L-lysine. Octanoyl-[acp] + Glycine cleavage system H <=> [Glycine cleavage system H]-N6-octanoyl-L-lysine + Acyl-carrier protein (R12428, EC 2.3.1.181). Catalysed by lipoyl(octanoyl) transferase: lipB.
(4) [Glycine cleavage system H]-N6-octanoyl-L-lysine => Dihydrolipoylprotein. [Glycine cleavage system H]-N6-octanoyl-L-lysine + [Fe-S] cluster scaffold protein carrying a [4Fe-4S]2+ cluster + 2 S-Adenosyl-L-methionine + 2 Reduced [2Fe-2S] ferredoxin + 8 H+ <=> Dihydrolipoylprotein + [Fe-S] cluster scaffold protein + 2 Hydrogen sulfide + 4 Fe2+ + 2 L-Methionine + 2 5'-Deoxyadenosine + 2 Oxidized [2Fe-2S] ferredoxin (R12424, EC 2.8.1.8). Catalysed by lipoyl synthase: lipA.

Glycine cleavage system (module M00621, complete in this genome):
(1) Glycine + Lipoylprotein <=> [Protein]-S8-aminomethyldihydrolipoyllysine + CO2 (R03425, EC 1.4.4.2). Catalysed by glycine cleavage system P protein (glycine dehydrogenase): gcvP_1 (C7M52_00239), gcvP_2 (C7M52_01056).
(2) [Protein]-S8-aminomethyldihydrolipoyllysine + Tetrahydrofolate <=> Dihydrolipoylprotein + 5,10-Methylenetetrahydrofolate + Ammonia (R04125, EC 2.1.2.10). Catalysed by glycine cleavage system T protein (aminomethyltransferase): gcvT_1 (C7M52_00237), gcvT_2 (C7M52_01058).
(3) Dihydrolipoylprotein <=> Lipoylprotein. Dihydrolipoylprotein + NAD+ <=> Lipoylprotein + NADH + H+ (R03815, EC 1.8.1.4). Catalysed by dihydrolipoyl dehydrogenase: lpdA.
(4) From the substrate of step 2: Glycine + Tetrahydrofolate => Ammonia + 5,10-Methylenetetrahydrofolate. Glycine + Tetrahydrofolate + NAD+ <=> 5,10-Methylenetetrahydrofolate + Ammonia + CO2 + NADH + H+ (R01221, EC 1.4.1.27). Catalysed by glycine cleavage system P protein (glycine dehydrogenase): gcvP_1, gcvP_2; dihydrolipoyl dehydrogenase: lpdA; glycine cleavage system T protein (aminomethyltransferase): gcvT_1, gcvT_2; glycine cleavage system H protein: gcvH_1 (C7M52_00238), gcvH_2 (C7M52_01057).

Further reactions:
- 2-Oxoglutarate + Thiamin diphosphate => 3-Carboxy-1-hydroxypropyl-ThPP. 2-Oxoglutarate + Thiamin diphosphate <=> 3-Carboxy-1-hydroxypropyl-ThPP + CO2 (R00621, EC 1.2.4.2). Catalysed by 2-oxoglutarate dehydrogenase E1 component: sucA (C7M52_02176).
- 3-Carboxy-1-hydroxypropyl-ThPP + Enzyme N6-(lipoyl)lysine <=> [Dihydrolipoyllysine-residue succinyltransferase] S-succinyldihydrolipoyllysine + Thiamin diphosphate (R03316, EC 1.2.4.2). Catalysed by 2-oxoglutarate dehydrogenase E1 component: sucA.
- [Dihydrolipoyllysine-residue succinyltransferase] S-glutaryldihydrolipoyllysine => Enzyme N6-(dihydrolipoyl)lysine + Glutaryl-CoA. Glutaryl-CoA + Enzyme N6-(dihydrolipoyl)lysine <=> CoA + [Dihydrolipoyllysine-residue succinyltransferase] S-glutaryldihydrolipoyllysine (R02571, EC 2.3.1.61). Catalysed by 2-oxoglutarate dehydrogenase E2 component (dihydrolipoamide succinyltransferase): sucB (C7M52_02175).
- [Dihydrolipoyllysine-residue succinyltransferase] S-succinyldihydrolipoyllysine => Succinyl-CoA + Enzyme N6-(dihydrolipoyl)lysine. Succinyl-CoA + Enzyme N6-(dihydrolipoyl)lysine <=> CoA + [Dihydrolipoyllysine-residue succinyltransferase] S-succinyldihydrolipoyllysine (R02570, EC 2.3.1.61). Catalysed by 2-oxoglutarate dehydrogenase E2 component (dihydrolipoamide succinyltransferase): sucB.

Modules complete in this genome:
- Glycine cleavage system (M00621)
- Pyruvate oxidation, pyruvate => acetyl-CoA (M00307)
- Lipoic acid biosynthesis, plants and bacteria, octanoyl-ACP => dihydrolipoyl-E2/H (M00881)
